One subsystem of EMBL GEMs Lactobacillus bifermentans DSM 20003, a genome-scale metabolic model of Lactobacillus bifermentans DSM 20003: 33 reactions and 1 gene.
The model file names no subsystems; reactions are grouped by the subsystem or pathway that their identifiers have in BiGG, VMH, KEGG or MetaCyc, so a group may be only a fragment of its pathway.

reaction | equation | compartment | EC | gene rule | PMID
LalaDgluMdap (tripeptide) transport via diffusion (extracellular to periplasm) | L-alanine-D-glutamate-meso-2,6-diaminoheptanedioate [extracellular space] <=> L-alanine-D-glutamate-meso-2,6-diaminoheptanedioate [periplasm] | several | - | - | -
LalaDgluMdapDala (pentapeptide) transport via diffusion (extracellular to periplasm) | L-alanine-D-glutamate-meso-2,6-diaminoheptanedioate-D-alanine [extracellular space] <=> L-alanine-D-glutamate-meso-2,6-diaminoheptanedioate-D-alanine [periplasm] | several | - | - | -
L-alanine transport via diffusion (extracellular to periplasm) | L-Alanine [extracellular space] <=> L-Alanine [periplasm] | several | - | - | -
GlcNAc-anhMurNAc transport via diffusion (extracellular to periplasm) | N-Acetyl-D-glucosamine(anhydrous)N-Acetylmuramic acid [extracellular space] <=> N-Acetyl-D-glucosamine(anhydrous)N-Acetylmuramic acid [periplasm] | several | - | - | -
L-aspartate transport via diffusion (extracellular to periplasm) | L-Aspartate [extracellular space] <=> L-Aspartate [periplasm] | several | - | - | -
Beta-alanine transport via diffusion (extracellular to periplasm) | Beta-Alanine [extracellular space] <=> Beta-Alanine [periplasm] | several | - | - | -
Calcium (Ca+2) transport via diffusion (extracellular to periplasm) | Calcium [extracellular space] <=> Calcium [periplasm] | several | 3.6.3.8 | - | -
Cadmium (Cd+2) transport via diffusion (extracellular to periplasm) | Cadmium [extracellular space] <=> Cadmium [periplasm] | several | - | - | -
Choline transport via diffusion (extracellular to periplasm) | Choline [extracellular space] <=> Choline [periplasm] | several | - | - | -
Chloride (Cl-1) transport via diffusion (extracellular to periplasm) | Chloride [extracellular space] <=> Chloride [periplasm] | several | - | - | -
L-carnitine transport via diffusion (extracellular to periplasm) | L-Carnitine [extracellular space] <=> L-Carnitine [periplasm] | several | - | - | -
Copper (Cu+2) transport via diffusion (extracellular to periplasm) | Cu2+ [extracellular space] <=> Cu2+ [periplasm] | several | - | - | -
D-arabinose transport via diffusion (extracellular to periplasm) | D Arabinose [extracellular space] <=> D Arabinose [periplasm] | several | - | WP_057903861.1 | -
Deoxyribose transport via diffusion extracellular to periplasm | Deoxyribose [extracellular space] <=> Deoxyribose [periplasm] | several | - | - | -
D-serine transport via diffusion (extracellular to periplasm) | D-Serine [extracellular space] <=> D-Serine [periplasm] | several | - | - | -
Iron (II) transport via diffusion (extracellular to periplasm) | Fe2+ [extracellular space] <=> Fe2+ [periplasm] | several | - | - | -
Glycerophoglycerol transport via diffusion (extracellular to periplasm) | Glycerophosphoglycerol [extracellular space] <=> Glycerophosphoglycerol [periplasm] | several | - | - | -
Glycerol-3-phosphate transport via diffusion (extracellular to periplasm) | Glycerol 3-phosphate [extracellular space] <=> Glycerol 3-phosphate [periplasm] | several | - | - | -
Glycine transport via diffusion (extracellular to periplasm) | Glycine [extracellular space] <=> Glycine [periplasm] | several | - | - | -
H2O transport via diffusion (extracellular to periplasm) | H2O [extracellular space] <=> H2O [periplasm] | several | - | none (spontaneous) | -
L-histidine transport via diffusion (extracellular to periplasm) | L-Histidine [extracellular space] <=> L-Histidine [periplasm] | several | - | - | -
Inositol transport via diffusion (extracellular to periplasm) | Myo-Inositol [extracellular space] <=> Myo-Inositol [periplasm] | several | - | - | -
Magnesium (Mg+2) transport via diffusion (extracellular to periplasm) | Magnesium [extracellular space] <=> Magnesium [periplasm] | several | - | - | -
Manganese (Mn+2) transport via diffusion (extracellular to periplasm) | Mn2+ [extracellular space] <=> Mn2+ [periplasm] | several | - | - | -
Methanesulfonate transport via diffusion (extracellular to periplasm) | Methanesulfonate [extracellular space] <=> Methanesulfonate [periplasm] | several | - | - | -
Ammonia transport via diffusion (extracellular to periplasm) | Ammonium [extracellular space] <=> Ammonium [periplasm] | several | - | none (spontaneous) | -
Phosphate transport via diffusion (extracellular to periplasm) | Phosphate [extracellular space] <=> Phosphate [periplasm] | several | - | - | -
Salicin transport transport via diffusion extracellular to periplasm | Salicin [extracellular space] <=> Salicin [periplasm] | several | - | WP_057903861.1 | -
Shikimate transport via diffusion (extracellular to periplasm) | Shikimate [extracellular space] <=> Shikimate [periplasm] | several | - | - | -
Sulfite transport via diffusion (extracellular to periplasm) | Sulfite [extracellular space] <=> Sulfite [periplasm] | several | - | - | -
Tetrathionate transport via diffusion extracellular to periplasm | Tetrathionate [extracellular space] <=> Tetrathionate [periplasm] | several | - | - | -
D-xylose transport via diffusion (extracellular to periplasm) | D-Xylose [extracellular space] <=> D-Xylose [periplasm] | several | - | - | -
Zinc (Zn+2) transport via diffusion (extracellular to periplasm) | Zinc [extracellular space] <=> Zinc [periplasm] | several | - | - | -

Subsystem: Transport, Outer Membrane Porin